# Valine, leucine and isoleucine biosynthesis - Raoultibacter timonensis
KEGG pathway rts00290
Organism: Raoultibacter timonensis (Prokaryotes > Bacteria > Actinomycetota > Raoultibacter)
The steps and any description are KEGG's general ones. This genome's genes are matched to them by orthology.
Class: Metabolism > Amino acid metabolism

Valine/isoleucine biosynthesis, pyruvate => valine / 2-oxobutanoate => isoleucine (module M00019, complete in this genome):
(1) Pyruvate => (S)-2-Acetolactate. (S)-2-Acetolactate + CO2 <=> 2 Pyruvate (R00226, EC 2.2.1.6). Catalysed by acetolactate synthase I/II/III large subunit: ilvB (CE91St31_18800); acetolactate synthase I/III small subunit: CE91St31_18790.
(2) (S)-2-Acetolactate <=> 3-Hydroxy-3-methyl-2-oxobutanoic acid (R05071, EC 1.1.1.86). Catalysed by ketol-acid reductoisomerase: ilvC (CE91St31_18780).
(3) 3-Hydroxy-3-methyl-2-oxobutanoic acid <=> (R)-2,3-Dihydroxy-3-methylbutanoate. (R)-2,3-Dihydroxy-3-methylbutanoate + NADP+ <=> 3-Hydroxy-3-methyl-2-oxobutanoic acid + NADPH + H+ (R04440, EC 1.1.1.86). Catalysed by ketol-acid reductoisomerase: ilvC.
  Alternative to steps 2-3: (S)-2-Acetolactate => (R)-2,3-Dihydroxy-3-methylbutanoate. (R)-2,3-Dihydroxy-3-methylbutanoate + NADP+ <=> (S)-2-Acetolactate + NADPH + H+ (R04439, EC 1.1.1.86). Catalysed by ketol-acid reductoisomerase: ilvC.
(4) (R)-2,3-Dihydroxy-3-methylbutanoate => 3-Methyl-2-oxobutanoic acid. (R)-2,3-Dihydroxy-3-methylbutanoate <=> 3-Methyl-2-oxobutanoic acid + H2O (R04441, EC 4.2.1.9). Catalysed by dihydroxy-acid dehydratase: ilvD (CE91St31_18810).
(5) 3-Methyl-2-oxobutanoic acid => L-Valine. L-Valine + 2-Oxoglutarate <=> 3-Methyl-2-oxobutanoic acid + L-Glutamate (R01214, EC 2.6.1.42). Catalysed by branched-chain amino acid aminotransferase: CE91St31_29030.
(6) New starting compound: 2-Oxobutanoate => (S)-2-Aceto-2-hydroxybutanoate. Pyruvate + 2-Oxobutanoate <=> (S)-2-Aceto-2-hydroxybutanoate + CO2 (R08648, EC 2.2.1.6). Catalysed by acetolactate synthase I/II/III large subunit: ilvB; acetolactate synthase I/III small subunit: CE91St31_18790.
(7) (S)-2-Aceto-2-hydroxybutanoate <=> (R)-3-Hydroxy-3-methyl-2-oxopentanoate (R05069, EC 1.1.1.86). Catalysed by ketol-acid reductoisomerase: ilvC.
(8) (R)-3-Hydroxy-3-methyl-2-oxopentanoate <=> (R)-2,3-Dihydroxy-3-methylpentanoate. (R)-2,3-Dihydroxy-3-methylpentanoate + NADP+ <=> (R)-3-Hydroxy-3-methyl-2-oxopentanoate + NADPH + H+ (R05068, EC 1.1.1.86). Catalysed by ketol-acid reductoisomerase: ilvC.
(9) (R)-2,3-Dihydroxy-3-methylpentanoate => (S)-3-Methyl-2-oxopentanoic acid. (R)-2,3-Dihydroxy-3-methylpentanoate <=> (S)-3-Methyl-2-oxopentanoic acid + H2O (R05070, EC 4.2.1.9). Catalysed by dihydroxy-acid dehydratase: ilvD.
(10) (S)-3-Methyl-2-oxopentanoic acid => L-Isoleucine. L-Isoleucine + 2-Oxoglutarate <=> (S)-3-Methyl-2-oxopentanoic acid + L-Glutamate (R02199, EC 2.6.1.42). Catalysed by branched-chain amino acid aminotransferase: CE91St31_29030.

Leucine biosynthesis, 2-oxoisovalerate => 2-oxoisocaproate (module M00432, complete in this genome):
(1) 3-Methyl-2-oxobutanoic acid + Acetyl-CoA => alpha-Isopropylmalate. alpha-Isopropylmalate + CoA <=> Acetyl-CoA + 3-Methyl-2-oxobutanoic acid + H2O (R01213, EC 2.3.3.13). Catalysed by 2-isopropylmalate synthase: leuA (CE91St31_18740), CE91St31_29020.
(2) alpha-Isopropylmalate <=> (2R,3S)-3-Isopropylmalate. alpha-Isopropylmalate <=> 2-Isopropylmaleate + H2O (R03968, EC 4.2.1.33). Catalysed by 3-isopropylmalate/(R)-2-methylmalate dehydratase large subunit: CE91St31_08210; 3-isopropylmalate/(R)-2-methylmalate dehydratase small subunit: CE91St31_08220. Then: (2R,3S)-3-Isopropylmalate <=> 2-Isopropylmaleate + H2O (R04001, EC 4.2.1.33). Catalysed by 3-isopropylmalate/(R)-2-methylmalate dehydratase large subunit: CE91St31_08210; 3-isopropylmalate/(R)-2-methylmalate dehydratase small subunit: CE91St31_08220.
(3) (2R,3S)-3-Isopropylmalate => 4-Methyl-2-oxopentanoate. (2R,3S)-3-Isopropylmalate + NAD+ <=> (2S)-2-Isopropyl-3-oxosuccinate + NADH + H+ (R04426, EC 1.1.1.85). Catalysed by 3-isopropylmalate dehydrogenase: leuB (CE91St31_08230). Then: 4-Methyl-2-oxopentanoate + CO2 <=> (2S)-2-Isopropyl-3-oxosuccinate (R01652). Non-enzymatic.

Isoleucine biosynthesis, pyruvate => 2-oxobutanoate (module M00535, partly present):
(1) Pyruvate => (R)-2-Methylmalate. Reaction R07399. No gene is listed for this step.
(2) (R)-2-Methylmalate => 2-Methylmaleate. (R)-2-Methylmalate <=> 2-Methylmaleate + H2O (R03896, EC 4.2.1.35). Catalysed by 3-isopropylmalate/(R)-2-methylmalate dehydratase large subunit: CE91St31_08210; 3-isopropylmalate/(R)-2-methylmalate dehydratase small subunit: CE91St31_08220.
(3) 2-Methylmaleate => D-erythro-3-Methylmalate. 2-Methylmaleate + H2O <=> D-erythro-3-Methylmalate (R03898, EC 4.2.1.35). Catalysed by 3-isopropylmalate/(R)-2-methylmalate dehydratase large subunit: CE91St31_08210; 3-isopropylmalate/(R)-2-methylmalate dehydratase small subunit: CE91St31_08220.
(4) D-erythro-3-Methylmalate => 2-Oxobutanoate. 2-Oxobutanoate + CO2 + NADH + H+ <=> D-erythro-3-Methylmalate + NAD+ (R00994, EC 1.1.1.85). Catalysed by 3-isopropylmalate dehydrogenase: leuB.

Further reactions:
  L-Leucine <=> 4-Methyl-2-oxopentanoate. L-Leucine + 2-Oxoglutarate <=> 4-Methyl-2-oxopentanoate + L-Glutamate (R01090, EC 2.6.1.42). Catalysed by branched-chain amino acid aminotransferase: CE91St31_29030.

Modules complete in this genome:
  Valine/isoleucine biosynthesis, pyruvate => valine / 2-oxobutanoate => isoleucine (M00019)
  Leucine biosynthesis, 2-oxoisovalerate => 2-oxoisocaproate (M00432)
